A KEGG organism pathway
Organism: Erythranthe guttata (spotted monkey flower) (Eukaryotes > Plants > Eudicots > Lopseed family)
The steps and any description are KEGG's general ones. This genome's genes are matched to them by orthology.

[Genes]
* ABCA1 (105949339): ABC transporter A family member 1 [K05643]
* ABCB28 (105971655): ABC transporter B family member 28 [K05657]
* ABCB1 (105966317): ABC transporter B family member 1 [K05658; EC 7.6.2.2]
* 105955650: ABC transporter B family member 21-like [K05658; EC 7.6.2.2]
* 105955659: ABC transporter B family member 4-like [K05658; EC 7.6.2.2]
* 105968410: ABC transporter B family member 9-like [K05658; EC 7.6.2.2]
* 105968638: ABC transporter B family member 9-like [K05658; EC 7.6.2.2]
* 105956277: ABC transporter B family member 4-like [K05658; EC 7.6.2.2]
* 105956616: ABC transporter B family member 4-like [K05658; EC 7.6.2.2]
* 105956705: ABC transporter B family member 1-like [K05658; EC 7.6.2.2]
* 105956811: ABC transporter B family member 15-like [K05658; EC 7.6.2.2]
* 105969115: ABC transporter B family member 9-like isoform X1 [K05658; EC 7.6.2.2]
* 105969298: putative ABC transporter B family member 8 [K05658; EC 7.6.2.2]
* 105969497: ABC transporter B family member 11-like [K05658; EC 7.6.2.2]
* 105958962: ABC transporter B family member 4-like [K05658; EC 7.6.2.2]
* 105961624: ABC transporter B family member 2-like [K05658; EC 7.6.2.2]
* ABCB19 (105961672): ABC transporter B family member 19 [K05658; EC 7.6.2.2]
* 105961708: ABC transporter B family member 15-like [K05658; EC 7.6.2.2]
* 105962009: putative multidrug resistance protein [K05658; EC 7.6.2.2]
* ABCB6 (105962721): LOW QUALITY PROTEIN: ABC transporter B family member 6 [K05658; EC 7.6.2.2]
* 105975852: ABC transporter B family member 4-like [K05658; EC 7.6.2.2]
* 105963869: ABC transporter B family member 19-like [K05658; EC 7.6.2.2]
* 105965405: putative multidrug resistance protein [K05658; EC 7.6.2.2]
* ABCB25 (105963892): ABC transporter B family member 25, mitochondrial [K05662]
* 105971630: ABC transporter C family member 10-like [K05666]
* 105972310: ABC transporter C family member 10-like [K05666]
* ABCC13 (105975511): LOW QUALITY PROTEIN: ABC transporter C family member 13 [K05674]
* ABCD1 (105972943): ABC transporter D family member 1 [K25819; EC 7.6.2.4]
* 105967202: ABC transporter G family member 14-like [K05681]
* ABCG21 (105967651): ABC transporter G family member 21 [K05681]
* ABCG22 (105956819): ABC transporter G family member 22 isoform X1 [K05681]
* 105957943: LOW QUALITY PROTEIN: ABC transporter G family member 14 [K05681]
* ABCG9 (105970448): ABC transporter G family member 9 [K05681]
* ABCG25 (105974263): ABC transporter G family member 25 [K05681]
* 105950798: ABC transporter G family member 22-like [K05681]
* 105952908: ABC transporter G family member 2-like [K05681]
* ABCG23 (105952993): ABC transporter G family member 23 [K05681]
* 105953787: ABC transporter G family member 10 [K05681]
* ABCG8 (105971864): ABC transporter G family member 8 [K05681]
* 105972596: ABC transporter G family member 17-like [K05681]
* ABCG5 (105973239): ABC transporter G family member 5 [K05681]
* 105975109: ABC transporter G family member 17-like [K05681]
* 105978012: LOW QUALITY PROTEIN: ABC transporter G family member 6-like [K05681]
* 105964713: ABC transporter G family member 15-like [K05681]
* 105978028: ABC transporter G family member 15-like [K05681]
* ABCG11 (105975023): ABC transporter G family member 11 [K05681]
* 105978111: ABC transporter G family member 12-like [K05681]
* 105972964: ABC transporter G family member 11-like [K05681]
* 105949675: ABC transporter G family member 11-like [K05681]
* ABCG7 (105966113): ABC transporter G family member 7 isoform X1 [K05681]
* ABCG26 (105969049): ABC transporter G family member 26 [K05681]
* 105967088: pleiotropic drug resistance protein 1-like [K08711]
* 105975274: ABC transporter G family member 32-like [K08711]
* 105959873: pleiotropic drug resistance protein 1-like isoform X1 [K08711]
* ABCG31 (105959810): ABC transporter G family member 31 [K08711]
* 105948586: ABC transporter G family member 29-like [K08711]
* 105974036: LOW QUALITY PROTEIN: ABC transporter G family member 32-like [K08711]
* 105977583: pleiotropic drug resistance protein 2-like [K08711]
* 105975319: pleiotropic drug resistance protein 1-like [K08711]
* 105967089: pleiotropic drug resistance protein 1-like [K08711]
* ABCG34 (105956757): ABC transporter G family member 39 [K08711]
* 105978184: pleiotropic drug resistance protein 3-like [K08711]
* 105975645: pleiotropic drug resistance protein 1-like [K08711]

The pathway described above: ABC transporters - Erythranthe guttata (spotted monkey flower)
KEGG pathway egt02010
Class: Environmental Information Processing > Membrane transport
